Gut microbiome atlas model msp_1152: Reactions with no subsystem (part 2 of 2)
Organism: unclassified Sutterellaceae (metagenomic species pangenome msp_1152)
292 reactions.

134. Polynucleotide 3'-phosphohydrolase, EC 3.1.3.32
   H2O + 3'-Phosphopolynucleotide → Phosphate + H+ + Polynucleotide  (cytosol)

135. Protein-tyrosine-phosphate phosphohydrolase, EC 3.1.3.48
   H2O + Protein tyrosine phosphate → Phosphate + H+ + Protein tyrosine  (cytosol)

136. tRNA-uridine uracilmutase, EC 5.4.99.12
   tRNA uridine → tRNA pseudouridine  (cytosol)

137. (3R)-3-Hydroxyacyl-CoA hydro-lyase, EC 4.2.1.17
   (R)-3-Hydroxyacyl-CoA ⇌ H2O + cis-2,3-Dehydroacyl-CoA  (cytosol)

138. ADP-D-ribosyl-[dinitrogen reductase] ADPribosylhydrolase, EC 3.2.2.24
   H2O + ADP-D-ribosyl-[dinitrogen reductase] ⇌ ADP-D-ribose + [Dinitrogen reductase]  (cytosol)

139. ATP:[L-glutamate:ammonia ligase (ADP-forming)] adenylyltransferase, EC 2.7.7.42
   ATP + [L-Glutamate:ammonia ligase (ADP-forming)] → PPi + Adenylyl-[L-glutamate:ammonia ligase (ADP-forming)]  (cytosol)

140. tRNA-guanine:queuine tRNA-ribosyltransferase, EC 2.4.2.29
   Base Q + tRNA guanine → H+ + Guanine + tRNA queuine  (cytosol)

141. ATP:5'-dephosphopolynucleotide 5'-phosphotransferase, EC 2.7.1.78
   ATP + 5'-Dephospho-DNA → ADP + 5'-Phospho-DNA  (cytosol)

142. Monocarboxylic acid amide amidohydrolase, EC 3.5.1.4
   H2O + Monocarboxylic acid amide → NH3 + Carboxylic acid  (cytosol)

143. NADH:protein-disulfide oxidoreductase, EC 1.8.1.8
   NAD + Protein dithiol → NADH + H+ + Protein disulfide  (cytosol)

144. NADPH:protein-disulfide oxidoreductase, EC 1.8.1.8
   NADP + Protein dithiol ⇌ NADPH + H+ + Protein disulfide  (cytosol)

145. (5-Glutamyl)-peptide:amino-acid 5-glutamyltransferase, EC 2.3.2.2
   H2O + R-S-Glutathione ⇌ L-Glutamate + R-S-Alanylglycine  (cytosol)

146. Aromatic-amino-acid:2-oxoglutarate aminotransferase, EC 2.6.1.57
   L-Glutamate + Aromatic oxo acid → 2-Oxoglutarate + 3 H+ + Aromatic amino acid  (cytosol)

147. (5-Glutamyl)-peptide:amino-acid 5-glutamyltransferase, EC 2.3.2.2
   L-Glutamate + H+ + L-3-Cyanoalanine → H2O + CO2 + gamma-Glutamyl-3-aminopropiononitrile  (cytosol)

148. S-(2-Hydroxyacyl)glutathione hydrolase, EC 3.1.2.6
   H2O + S-(2-Hydroxyacyl)glutathione → GSH + 2-Hydroxy carboxylate  (cytosol)

149. arsenate reductase, EC 1.20.4.1
   2 GSH + 2 H+ + Arsenate ⇌ H2O + Oxidized glutathione + Arsenite  (cytosol)

150. (5-Glutamyl)-peptide:amino-acid 5-glutamyltransferase, EC 2.3.2.2
   H+ + Amino acid + (5-L-Glutamyl)-peptide ⇌ Peptide + 5-L-Glutamyl amino acid  (cytosol)

151. (5-Glutamyl)-peptide:amino-acid 5-glutamyltransferase, EC 2.3.2.2
   H+ + Se-Methylselenocysteine + (5-L-Glutamyl)-peptide ⇌ 5-L-Glutamyl-Se-methylselenocysteine + Peptide  (cytosol)

152. Aminoacyl-tRNA aminoacylhydrolase, EC 3.1.1.29
   H2O + N-Substituted aminoacyl-tRNA → H+ + tRNA + N-Substituted amino acid  (cytosol)

153. 2'-Deoxyribonucleoside diphosphate:oxidized-thioredoxin, EC 1.17.4.1
   trdrd + Ribonucleoside diphosphate → H2O + 2'-Deoxyribonucleoside diphosphate + trdox  (cytosol)

154. 2'-Deoxyribonucleoside triphosphate:oxydized-thioredoxin, EC 1.17.4.2
   Ribonucleoside triphosphate + trdrd → H2O + 2'-Deoxyribonucleoside triphosphate + trdox  (cytosol)

155. rxn06889, EC 1.1.1.1
   cis-3-Chloro-2-propene-1-ol → 2 H+ + cis-3-Chloroallyl aldehyde  (cytosol)

156. Formyl-L-methionyl peptide amidohydrolase, EC 3.5.1.88
   H2O + Formyl-L-methionyl peptide ⇌ Formate + H+ + Methionyl peptide  (cytosol)

157. N-carbamoyl-L-amino acid amidohydrolase, EC 3.5.1.87
   H2O + H+ + N-Carbamoyl-L-amino acid ⇌ CO2 + NH3 + L-Amino acid  (cytosol)

158. rxn07056, EC 3.5.1.1, 3.5.1.2, 3.5.1.3, 3.5.1.4, 3.5.1.5, 3.5.1.6, 3.5.1.12, 3.5.1.19, 3.5.1.20, 3.5.1.29, 3.5.1.30, 3.5.1.35, 3.5.1.38, 3.5.1.42, 3.5.1.43, 3.5.1.44
   H2O + Amide → NH3 + Carboxylic acid  (cytosol)

159. 3-oxoacyl-[acyl-carrier-protein] reductase (n-C12:1), EC 1.1.1.100
   NADPH + H+ + 3-oxo-cis-dodec-5-enoyl-[acyl-carrier protein] → NADP + (R)-3-hydroxy-cis-dodec-5-enoyl-[acyl-carrier protein]  (cytosol)

160. 3-oxoacyl-[acyl-carrier-protein] reductase (n-C14:1), EC 1.1.1.100
   NADPH + H+ + 3-oxo-cis-myristol-7-eoyl-[acyl-carrier protein] → NADP + (R)-3-hydroxy-cis-myristol-7-eoyl-[acyl-carrier protein]  (cytosol)

161. 3-oxoacyl-[acyl-carrier-protein] reductase (n-C16:1), EC 1.1.1.100
   NADPH + H+ + 3-oxo-cis-palm-9-eoyl-[acyl-carrier protein] → NADP + (R)-3-hydroxy-cis-palm-9-eoyl-[acyl-carrier protein]  (cytosol)

162. 3-oxoacyl-[acyl-carrier-protein] reductase (n-C18:0), EC 1.1.1.100
   NADPH + H+ + 3-Oxooctadecanoyl-[acyl-carrier protein] → NADP + R-3-Hydroxyoctadecanoyl-acyl-carrierprotein-  (cytosol)

163. 3-oxoacyl-[acyl-carrier-protein] reductase (n-C18:1), EC 1.1.1.100
   NADPH + H+ + 3-oxo-cis-vacc-11-enoyl-[acyl-carrier protein] → NADP + (R)-3-hydroxy-cis-vacc-11-enoyl-[acyl-carrier protein]  (cytosol)

164. 3-oxoacyl-[acyl-carrier-protein] reductase (n-C4:0), EC 1.1.1.100
   NADPH + H+ + Acetoacetyl-ACP → NADP + (R)-3-Hydroxyacyl-[acyl-carrier protein]  (cytosol)

165. adentylate kinase (ITP), EC 2.7.4.3
   AMP + ITP ⇌ ADP + IDP  (cytosol)

166. 1-tetradecanoyl-sn-glycerol 3-phosphate O-acyltransferase (n-C12:0), EC 2.3.1.51
   Dodecanoyl-ACP + 1-dodecanoyl-sn-glycerol 3-phosphate → ACP + 1,2-didodecanoyl-sn-glycerol 3-phosphate  (cytosol)

167. 1-tetradec-7-enoyl-sn-glycerol 3-phosphate O-acyltransferase (n-C14:1), EC 2.3.1.51
   Tetradecenoyl-ACP + 1-tetradec-7-enoyl-sn-glycerol 3-phosphate ⇌ ACP + 1,2-ditetradec-7-enoyl-sn-glycerol 3-phosphate  (cytosol)

168. 1-octadec-7-enoyl-sn-glycerol 3-phosphate O-acyltransferase (n-C18:1), EC 2.3.1.51
   Octadecenoyl-ACP + 1-octadec-11-enoyl-sn-glycerol 3-phosphate ⇌ ACP + 1,2-dioctadec-11-enoyl-sn-glycerol 3-phosphate  (cytosol)

169. CDP-diacylglycerol synthetase (n-C18:1), EC 2.7.7.41
   CTP + 1,2-dioctadec-11-enoyl-sn-glycerol 3-phosphate ⇌ PPi + CDP-1,2-dioctadec-11-enoylglycerol  (cytosol)

170. CDP-diacylglycerol synthetase (n-C14:1), EC 2.7.7.41
   CTP + 1,2-ditetradec-7-enoyl-sn-glycerol 3-phosphate ⇌ PPi + CDP-1,2-ditetradec-7-enoylglycerol  (cytosol)

171. CDP-diacylglycerol synthetase (n-C12:0), EC 2.7.7.41
   CTP + 1,2-didodecanoyl-sn-glycerol 3-phosphate ⇌ PPi + CDP-1,2-didodecanoylglycerol  (cytosol)

172. 1-tetradecanoyl-sn-glycerol 3-phosphate O-acyltransferase (n-C14:0), EC 2.3.1.51
   Myristoyl-ACP + 1-tetradecanoyl-sn-glycerol 3-phosphate → ACP + 1,2-ditetradecanoyl-sn-glycerol 3-phosphate  (cytosol)

173. CDP-diacylglycerol synthetase (n-C14:0), EC 2.7.7.41
   CTP + 1,2-ditetradecanoyl-sn-glycerol 3-phosphate ⇌ PPi + CDP-1,2-ditetradecanoylglycerol  (cytosol)

174. 1-hexadecanoyl-sn-glycerol 3-phosphate O-acyltransferase (n-C16:0), EC 2.3.1.51
   Palmitoyl-ACP + 1-hexadecanoyl-sn-glycerol 3-phosphate → ACP + 1,2-dihexadecanoyl-sn-glycerol 3-phosphate  (cytosol)

175. CDP-diacylglycerol synthetase (n-C16:0), EC 2.7.7.41
   CTP + 1,2-dihexadecanoyl-sn-glycerol 3-phosphate ⇌ PPi + CDP-1,2-dihexadecanoylglycerol  (cytosol)

176. aminopeptidase (pro-gly), EC 3.4.11.2
   H2O + L-Prolinylglycine ⇌ Glycine + L-Proline  (cytosol)

177. Biotin synthase, EC 2.8.1.6
   S-Adenosyl-L-methionine + S + Dethiobiotin → L-Methionine + H+ + BIOT + 5'-Deoxyadenosine  (cytosol)

178. diacylglycerol kinase (n-C12:0), EC 2.7.1.107
   ATP + 1,2-Diacyl-sn-glycerol didodecanoyl → ADP + 1,2-didodecanoyl-sn-glycerol 3-phosphate  (cytosol)

179. diacylglycerol kinase (n-C14:0), EC 2.7.1.107
   ATP + 1,2-Diacyl-sn-glycerol ditetradecanoyl → ADP + 1,2-ditetradecanoyl-sn-glycerol 3-phosphate  (cytosol)

180. diacylglycerol kinase (n-C14:1), EC 2.7.1.107
   ATP + 1,2-Diacyl-sn-glycerol ditetradec-7-enoyl → ADP + 1,2-ditetradec-7-enoyl-sn-glycerol 3-phosphate  (cytosol)

181. diacylglycerol kinase (n-C16:0), EC 2.7.1.107
   ATP + 1,2-Diacyl-sn-glycerol dihexadecanoyl → ADP + 1,2-dihexadecanoyl-sn-glycerol 3-phosphate  (cytosol)

182. diacylglycerol kinase (n-C16:1), EC 2.7.1.107
   ATP + 1,2-Diacyl-sn-glycerol dihexadec-9-enoyl → ADP + 1,2-dihexadec-9-enoyl-sn-glycerol 3-phosphate  (cytosol)

183. CDP-diacylglycerol synthetase (n-C16:1), EC 2.7.7.41
   CTP + 1,2-dihexadec-9-enoyl-sn-glycerol 3-phosphate ⇌ PPi + CDP-1,2-dihexadec-9-enoylglycerol  (cytosol)

184. diacylglycerol kinase (n-C18:0), EC 2.7.1.107
   ATP + 1,2-Diacyl-sn-glycerol dioctadecanoyl → ADP + 1,2-dioctadecanoyl-sn-glycerol 3-phosphate  (cytosol)

185. CDP-diacylglycerol synthetase (n-C18:0), EC 2.7.7.41
   CTP + 1,2-dioctadecanoyl-sn-glycerol 3-phosphate ⇌ PPi + CDP-1,2-dioctadecanoylglycerol  (cytosol)

186. diacylglycerol kinase (n-C18:1), EC 2.7.1.107
   ATP + 1,2-Diacyl-sn-glycerol dioctadec-11-enoyl → ADP + 1,2-dioctadec-11-enoyl-sn-glycerol 3-phosphate  (cytosol)

187. enoyl-[acyl-carrier-protein] reductase (NADH) (n-C12:1), EC 1.3.1.9
   NADH + H+ + trans-3-cis-5-dodecenoyl-[acyl-carrier protein] → NAD + cis-dodec-5-enoyl-[acyl-carrier protein]  (cytosol)

188. enoyl-[acyl-carrier-protein] reductase (NADPH) (n-C12:1), EC 1.3.1.10
   NADPH + H+ + trans-3-cis-5-dodecenoyl-[acyl-carrier protein] → NADP + cis-dodec-5-enoyl-[acyl-carrier protein]  (cytosol)

189. enoyl-[acyl-carrier-protein] reductase (NADH) (n-C14:1), EC 1.3.1.9
   NADH + H+ + trans-3-cis-7-myristoleoyl-[acyl-carrier protein] → NAD + Tetradecenoyl-ACP  (cytosol)

190. enoyl-[acyl-carrier-protein] reductase (NADPH) (n-C14:1), EC 1.3.1.10
   NADPH + H+ + trans-3-cis-7-myristoleoyl-[acyl-carrier protein] → NADP + Tetradecenoyl-ACP  (cytosol)

191. enoyl-[acyl-carrier-protein] reductase (NADH) (n-C16:1), EC 1.3.1.9
   NADH + H+ + trans-3-cis-9-palmitoleoyl-[acyl-carrier protein] → NAD + Hexadecenoyl-ACP  (cytosol)

192. 1-hexadec-7-enoyl-sn-glycerol 3-phosphate O-acyltransferase (n-C16:1), EC 2.3.1.51
   Hexadecenoyl-ACP + 1-hexadec-9-enoyl-sn-glycerol 3-phosphate → ACP + 1,2-dihexadec-9-enoyl-sn-glycerol 3-phosphate  (cytosol)

193. enoyl-[acyl-carrier-protein] reductase (NADPH) (n-C16:1), EC 1.3.1.10
   NADPH + H+ + trans-3-cis-9-palmitoleoyl-[acyl-carrier protein] → NADP + Hexadecenoyl-ACP  (cytosol)

194. enoyl-[acyl-carrier-protein] reductase (NADH) (n-C18:0), EC 1.3.1.9
   NADH + H+ + trans-octadec-2-enoyl-[acyl-carrier protein] → NAD + Octadecanoyl-ACP  (cytosol)

195. 1-octadecanoyl-sn-glycerol 3-phosphate O-acyltransferase (n-C18:0), EC 2.3.1.51
   Octadecanoyl-ACP + 1-octadecanoyl-sn-glycerol 3-phosphate → ACP + 1,2-dioctadecanoyl-sn-glycerol 3-phosphate  (cytosol)

196. enoyl-[acyl-carrier-protein] reductase (NADPH) (n-C18:0), EC 1.3.1.10
   NADPH + H+ + trans-octadec-2-enoyl-[acyl-carrier protein] → NADP + Octadecanoyl-ACP  (cytosol)

197. enoyl-[acyl-carrier-protein] reductase (NADH) (n-C18:1), EC 1.3.1.9
   NADH + H+ + trans-3-cis-11-vacceoyl-[acyl-carrier protein] → NAD + Octadecenoyl-ACP  (cytosol)

198. enoyl-[acyl-carrier-protein] reductase (NADPH) (n-C18:1), EC 1.3.1.10
   NADPH + H+ + trans-3-cis-11-vacceoyl-[acyl-carrier protein] → NADP + Octadecenoyl-ACP  (cytosol)

199. fatty-acid-CoA ligase (decanoate transport via vectoral Co-A coupling), EC 6.2.1.3
   ATP + CoA + H+ + Decanoate → PPi + AMP + Decanoyl-CoA  (cytosol)

200. fatty-acid-CoA ligase (dodecanoate transport via vectoral Co-A coupling), EC 6.2.1.3
   ATP + CoA + H+ + ddca → PPi + AMP + Lauroyl-CoA  (cytosol)

201. fatty-acid-CoA ligase (tetradecenoate transport via vectoral Co-A coupling), EC 6.2.1.3
   ATP + CoA + H+ + tetradecenoate → PPi + AMP + Tetradecenoyl-CoA  (cytosol)

202. tetradecenoyl-coa cis-trans isomerization, EC 5.3.3.8
   Tetradecenoyl-CoA ⇌ (2E)-Tetradecenoyl-CoA  (cytosol)

203. fatty-acid-CoA ligase (hexadecenoate transport via vectoral Co-A coupling), EC 6.2.1.3
   ATP + CoA + H+ + hexadecenoate → PPi + AMP + Hexadecenoyl-CoA  (cytosol)

204. hexadecenoyl-coa cis-trans isomerization, EC 5.3.3.8
   Hexadecenoyl-CoA ⇌ (2E)-Hexadecenoyl-CoA  (cytosol)

205. fatty-acid-CoA ligase (octadecanoate transport via vectoral Co-A coupling), EC 6.2.1.3
   ATP + CoA + H+ + ocdca → PPi + AMP + strcoa  (cytosol)

206. stearoyl-1-acylglycerol-3-phosphate O-acyltransferase, EC 2.3.1.51
   strcoa + 1-octadecanoyl-sn-glycerol 3-phosphate → CoA + 1,2-dioctadecanoyl-sn-glycerol 3-phosphate  (cytosol)

207. fatty-acid-CoA ligase (octadecenoate transport via vectoral Co-A coupling), EC 6.2.1.3
   ATP + CoA + H+ + octadecenoate → PPi + AMP + Octadecenoyl-CoA  (cytosol)

208. Octadecenoyl-coa cis-trans isomerization, EC 5.3.3.8
   Octadecenoyl-CoA ⇌ (2E)-Octadecenoyl-CoA  (cytosol)

209. 3-hydroxyacyl-CoA dehydratase (3-hydroxyoctadecanoyl-CoA), EC 4.2.1.17
   H2O + (2E)-Octadecenoyl-CoA → (S)-3-Hydroxyoctadecanoyl-CoA  (cytosol)

210. fatty-acid-CoA ligase (hexanoate transport via vectoral Co-A coupling), EC 6.2.1.3
   ATP + CoA + H+ + Hexanoate → PPi + AMP + Hexanoyl-CoA  (cytosol)

211. fatty-acid-CoA ligase (octanoate transport via vectoral Co-A coupling), EC 6.2.1.3
   ATP + CoA + H+ + octanoate → PPi + AMP + Octanoyl-CoA  (cytosol)

212. Glycerophosphodiester phosphodiesterase (Glycerophosphoserine), EC 3.1.4.46
   H2O + Glycerophosphoserine → L-Serine + Glycerol-3-phosphate  (cytosol)

213. Glycerophosphodiester phosphodiesterase (Glycerophosphoglycerol), EC 3.1.4.46
   H2O + Glycerophosphoglycerol → Glycerol-3-phosphate + Glycerol  (cytosol)

214. Lysyl-tRNA synthetase, EC 6.1.1.6
   ATP + L-Lysine + H+ + tRNA(Lys) → PPi + AMP + L-Lysine-tRNA (Lys)  (cytosol)

215. murein L,D-carboxypeptidase (murein5px4p) (periplasm), EC 3.4.17.13
   H2O + two disacharide linked murein units, pentapeptide crosslinked tetrapeptide (A2pm->D-ala) (middle of chain) ⇌ Ala-Ala + two disacharide linked murein units, tripeptide crosslinked tetrapeptide (A2pm->D-ala) (middle of chain)  (cytosol)

216. murein L,D-carboxypeptidase (murein5p5p) (periplasm), EC 3.4.17.13
   H2O + two linked disacharide pentapeptide murein units (uncrosslinked, middle of chain) ⇌ Ala-Ala + two linked disacharide pentapeptide and tripeptide murein units (uncrosslinked, middle of chain)  (cytosol)

217. murein L,D-carboxypeptidase (murein5px3p) (periplasm), EC 3.4.17.13
   H2O + two disacharide linked murein units, pentapeptide corsslinked tripeptide (A2pm->A2pm) (middle of chain) ⇌ Ala-Ala + two disacharide linked murein units, tripeptide crosslinked tripeptide (A2pm->A2pm) (middle of chain)  (cytosol)

218. 5'-nucleotidase (dIMP), EC 3.1.3.5
   H2O + dIMP → Phosphate + H+ + Deoxyinosine  (cytosol)

219. polyphosphate kinase, EC 2.7.4.1
   ATP + Phosphate + H+ ⇌ ADP + PPi  (cytosol)

220. Phosphatidylserine decarboxylase (n-C12:0), EC 4.1.1.65
   2 H+ + phosphatidylserine didodecanoyl ⇌ CO2 + phosphatidylethanolamine didodecanoyl  (cytosol)

221. Phosphatidylserine decarboxylase (n-C14:0), EC 4.1.1.65
   2 H+ + phosphatidylserine ditetradecanoyl ⇌ CO2 + phosphatidylethanolamine ditetradecanoyl  (cytosol)

222. Phosphatidylserine decarboxylase (n-C14:1), EC 4.1.1.65
   2 H+ + phosphatidylserine ditetradec-7-enoyl ⇌ CO2 + phosphatidylethanolamine ditetradec-7-enoyl  (cytosol)

223. Phosphatidylserine decarboxylase (n-C16:0), EC 4.1.1.65
   2 H+ + phosphatidylserine dihexadecanoyl ⇌ CO2 + phosphatidylethanolamine dihexadecanoyl  (cytosol)

224. Phosphatidylserine decarboxylase (n-C16:1), EC 4.1.1.65
   2 H+ + phosphatidylserine dihexadec-9-enoyl ⇌ CO2 + phosphatidylethanolamine dihexadec-9enoyl  (cytosol)

225. Phosphatidylserine decarboxylase (n-C18:0), EC 4.1.1.65
   2 H+ + phosphatidylserine dioctadecanoyl ⇌ CO2 + phosphatidylethanolamine dioctadecanoyl  (cytosol)

226. Phosphatidylserine decarboxylase (n-C18:1), EC 4.1.1.65
   2 H+ + phosphatidylserine dioctadec-11-enoyl ⇌ CO2 + phosphatidylethanolamine dioctadec-11-enoyl  (cytosol)

227. glutamate-5-semialdehyde dehydrogenase, EC 1.2.1.41
   NADH + L-Glutamyl 5-phosphate ⇌ NAD + Phosphate + L-Glutamate5-semialdehyde  (cytosol)

228. fatty-acid--CoA ligase (n-C26:0), peroxisomal, EC 6.2.1.3
   ATP + CoA + H+ + hexacosanoate → PPi + AMP + Hexacosanoyl-CoA  (cytosol)

229. fatty-acid--CoA ligase (n-C24:0), peroxisomal, EC 6.2.1.3
   ATP + CoA + H+ + tetracosanoate → PPi + AMP + Lignoceroyl-CoA  (cytosol)

230. fatty-acid--CoA ligase (octadecynoate), EC 6.2.1.3
   ATP + CoA + H+ + octadecynoate → PPi + AMP + Octadecynoyl-CoA  (cytosol)

231. 3-hydroxyacyl-CoA dehydratase (3-hydroxyhexacosyl-CoA), peroxisomal, EC 4.2.1.17
   H2O + trans-Hexacos-2-enoyl-CoA ⇌ (S)-3-Hydroxyhexacosyl-CoA  (cytosol)

232. biotin synthase, EC 2.8.1.6
   S + Dethiobiotin → 2 H+ + BIOT  (cytosol)

233. ATP adenylyltransferase, EC 2.7.7.53
   GDP + GTP ⇌ Phosphate + H+ + GppppG  (cytosol)

234. ATP adenylyltransferase, EC 2.7.7.53
   Phosphate + H+ + P1-(5'-adenosyl),P4-(5'-guanosyl) tetraphosphate → ADP + GTP  (cytosol)

235. mevalonate kinase (utp), EC 2.7.1.36
   UTP + Mevalonic acid → UDP + 5-phosphomevalonate  (cytosol)

236. 4-amino-5-hydroxymethyl-2-methylpyrimidine synthetase
   AIR → Phosphate + Glycolaldehyde + Toxopyrimidine  (cytosol)

237. fatty-acid--CoA ligase (Iso-C16:1), EC 6.2.1.3
   ATP + CoA + Fatty acid (Iso-C16:1) → PPi + AMP + Iso-C16:1 CoA  (cytosol)

238. fatty-acid--CoA ligase (anteiso-C17:1), EC 6.2.1.3
   ATP + CoA + Fatty acid (Anteiso-C17:1) → PPi + AMP + Anteiso-C17:1 CoA  (cytosol)

239. fatty-acid--CoA ligase (Iso-C17:1), EC 6.2.1.3
   ATP + CoA + Fatty acid (Iso-C17:1) → PPi + AMP + Iso-C17:1 CoA  (cytosol)

240. adenylate kinase (Inorganic triphosphate), EC 2.7.4.3
   AMP + H+ + Triphosphate ⇌ ADP + PPi  (cytosol)

241. dCMP deaminase (CMP), EC 3.5.4.12
   H2O + CMP + H+ → NH3 + UMP  (cytosol)

242. NAD kinase (GTP), EC 2.7.1.23
   NAD + GTP → NADP + GDP  (cytosol)

243. NAD kinase (dGTP), EC 2.7.1.23
   NAD + dGTP → NADP + dGDP  (cytosol)

244. rxn90002, EC 2.7.2.3
   H+ + 3-Phosphoglycerate + dGTP ⇌ 1,3-Bisphospho-D-glycerate + dGDP  (cytosol)

245. rxn90003, EC 2.7.2.3
   H+ + dATP + 3-Phosphoglycerate ⇌ dADP + 1,3-Bisphospho-D-glycerate  (cytosol)

246. NAD kinase (dTTP), EC 2.7.1.23
   NAD + TTP → NADP + dTDP  (cytosol)

247. 2,3-diketo-5-methylthio-1-phosphopentane degradation reaction
   3 H2O + 2,3-diketo5-methylthio-1-phosphopentane → Phosphate + Formate + 7 H+ + 4-methylthio 2-oxobutyrate  (cytosol)

248. Phosphatidylglycerol phosphate phosphatase (Ecoli), EC 3.1.3.27
   H2O + Phosphatidylglycerophosphate → Phosphate + H+ + Phospatidylglycerol (Ecoli)  (cytosol)

249. Phosphatidylserine decarboxylase (Ecoli), EC 4.1.1.65
   H+ + phosphatidylserine (Ecoli) → CO2 + Phosphatidylethanolamine (Ecoli)  (cytosol)

250. palmitoyl-1-acylglycerol-3-phosphate O-acyltransferase, EC 2.3.1.51
   Palmitoyl-CoA + 1-hexadecanoyl-sn-glycerol 3-phosphate → CoA + 1,2-dihexadecanoyl-sn-glycerol 3-phosphate  (cytosol)

251. myristoyl-1-acylglycerol-3-phosphate O-acyltransferase, EC 2.3.1.51
   Myristoyl-CoA + 1-tetradecanoyl-sn-glycerol 3-phosphate → CoA + 1,2-ditetradecanoyl-sn-glycerol 3-phosphate  (cytosol)

252. isoheptadecanoyl-phosphatidylserine decarboxylase, EC 4.1.1.65
   CO2 + Diisoheptadecanoylphosphatidylethanolamine → 2 H+ + Diisoheptadecanoylphosphatidylserine  (cytosol)

253. anteisoheptadecanoyl-phosphatidylserine decarboxylase, EC 4.1.1.65
   CO2 + Dianteisoheptadecanoylphosphatidylethanolamine → 2 H+ + Dianteisoheptadecanoylphosphatidylserine  (cytosol)

254. isotetradecanoyl-phosphatidylserine decarboxylase, EC 4.1.1.65
   CO2 + Diisotetradecanoylphosphatidylethanolamine → 2 H+ + Diisotetradecanoylphosphatidylserine  (cytosol)

255. isopentadecanoyl-phosphatidylserine decarboxylase, EC 4.1.1.65
   CO2 + Diisopentadecanoylphosphatidylethanolamine → 2 H+ + Diisopentadecanoylphosphatidylserine  (cytosol)

256. anteisopentadecanoyl-phosphatidylserine decarboxylase, EC 4.1.1.65
   CO2 + Dianteisopentadecanoylphosphatidylethanolamine → 2 H+ + Dianteisopentadecanoylphosphatidylserine  (cytosol)

257. isohexadecanoyl-phosphatidylserine decarboxylase, EC 4.1.1.65
   CO2 + Diisohexadecanoylphosphatidylethanolamine → 2 H+ + Diisohexadecanoylphosphatidylserine  (cytosol)

258. isoheptadecanoyl-Diacylglycerol kinase, EC 2.7.1.107
   ATP + 1,2-Diisoheptadecanoyl-sn-glycerol → ADP + 1,2-diisoheptadecanoyl-sn-glycerol 3-phosphate  (cytosol)

259. anteisoheptadecanoyl-Diacylglycerol kinase, EC 2.7.1.107
   ATP + 1,2-Dianteisoheptadecanoyl-sn-glycerol → ADP + 1,2-dianteisoheptadecanoyl-sn-glycerol 3-phosphate  (cytosol)

260. isotetradecanoyl-Diacylglycerol kinase, EC 2.7.1.107
   ATP + 1,2-Diisotetradecanoyl-sn-glycerol → ADP + 1,2-diisotetradecanoyl-sn-glycerol 3-phosphate  (cytosol)

261. isopentadecanoyl-Diacylglycerol kinase, EC 2.7.1.107
   ATP + 1,2-Diisopentadecanoyl-sn-glycerol → ADP + 1,2-diisopentadecanoyl-sn-glycerol 3-phosphate  (cytosol)

262. anteisopentadecanoyl-Diacylglycerol kinase, EC 2.7.1.107
   ATP + 1,2-Dianteisopentadecanoyl-sn-glycerol → ADP + 1,2-dianteisopentadecanoyl-sn-glycerol 3-phosphate  (cytosol)

263. isohexadecanoyl-Diacylglycerol kinase, EC 2.7.1.107
   ATP + 1,2-Diisohexadecanoyl-sn-glycerol → ADP + 1,2-diisohexadecanoyl-sn-glycerol 3-phosphate  (cytosol)

264. fatty-acid--CoA ligase (Iso-C14:0), EC 6.2.1.3
   ATP + CoA + H+ + fa1 → PPi + AMP + Iso-C14:0 CoA  (cytosol)

265. fatty-acid--CoA ligase (anteiso-C15:0), EC 6.2.1.3
   ATP + CoA + H+ + fa4 → PPi + AMP + Anteiso-C15:0 CoA  (cytosol)

266. fatty-acid--CoA ligase (Iso-C15:0), EC 6.2.1.3
   ATP + CoA + H+ + fa3 → PPi + AMP + Iso-C15:0 CoA  (cytosol)

267. fatty-acid--CoA ligase (Iso-C16:0), EC 6.2.1.3
   ATP + CoA + H+ + fa6 → PPi + AMP + Iso-C16:0 CoA  (cytosol)

268. fatty-acid--CoA ligase (anteiso-C17:0), EC 6.2.1.3
   ATP + CoA + H+ + fa12 → PPi + AMP + Anteiso-C17:0 CoA  (cytosol)

269. fatty-acid--CoA ligase (Iso-C17:0), EC 6.2.1.3
   ATP + CoA + H+ + fa11 → PPi + AMP + Iso-C17:0 CoA  (cytosol)

270. S-Adenosyl-L-methionine:tRNA (guanine-N1-)-methyltransferase, EC 2.1.1.31
   S-Adenosyl-L-methionine + tRNA guanine → S-Adenosyl-homocysteine + H+ + tRNA containing N1-methylguanine  (cytosol)

271. S-Adenosyl-L-methionine:tRNA (guanine-N7-)-methyltransferase, EC 2.1.1.33
   S-Adenosyl-L-methionine + tRNA guanine → S-Adenosyl-homocysteine + tRNA containing N7-methylguanine  (cytosol)

272. rxn11599, EC 3.5.2.6
   H2O + Penicillin G → H+ + Benzylpenicilloic acid  (cytosol)

273. 4-(phosphonooxy)threonine:NAD oxidoreductase, EC 1.1.1.262
   NAD + 4-(Phosphonooxy)-threonine ⇌ NADH + CO2 + 3-Amino-2-oxopropyl phosphate  (cytosol)

274. ferrochelatase
   Fe2+ + Protoporphyrin ⇌ Heme + 2 H+  (cytosol)

275. adenine phosphoribosyltransferase, EC 2.4.2.7
   PPi + AICAR ⇌ PRPP + C04051  (cytosol)

276. Gly-Cys aminopeptidase, EC 3.4.11.2
   H2O + Gly-Cys → Glycine + L-Cysteine  (cytosol)

277. Gly-Leu aminopeptidase, EC 3.4.11.2
   H2O + Gly-Leu → Glycine + L-Leucine  (cytosol)

278. Gly-Phe aminopeptidase, EC 3.4.11.2
   H2O + Gly-Phe → Glycine + L-Phenylalanine  (cytosol)

279. Gly-Try aminopeptidase, EC 3.4.11.2
   H2O + Gly-Tyr → Glycine + L-Tyrosine  (cytosol)

280. Spermidine synthase
   S-Adenosyl-L-methionine + Putrescine → CO2 + 5-Methylthioadenosine + Spermidine  (cytosol)

281. ferredoxin-NADP reductase, EC 1.18.1.2
   NADP + H+ + ferrodoxin (reduced form 4:2) ⇌ NADPH + ferrodoxin (oxidized form 4:2)  (cytosol)

282. D-lactate dehydrogenase, EC 1.1.2.4
   D-Lactate + Menaquinone 7 → Pyruvate + mql7  (cytosol)

283. D-lactate dehydrogenase, EC 1.1.2.4
   D-Lactate + methylmenaquinone 7 → Pyruvate + methymenaquinol 7  (cytosol)

284. Peptidoglycan subunit synthesis
   2 Undecaprenyl-diphospho-N-acetylmuramoyl--N-acetylglucosamine-L-ala-D-glu-meso-2-6-diaminopimeloyl-D-ala-D-ala → 2 H+ + 2 Bactoprenyl diphosphate + two linked disacharide pentapeptide murein units (uncrosslinked, middle of chain)  (cytosol)

285. ATP:N-acetyl-D-glucosamine 1-phosphotransferase, EC 2.7.1.162
   ATP + N-Acetyl-D-glucosamine ⇌ ADP + N-Acetyl-D-glucosamine1-phosphate  (cytosol)

286. UDP-N-acetylglucosamine diphosphorylase, EC 2.7.7.23
   UTP + N-Acetyl-D-glucosamine1-phosphate ⇌ PPi + UDP-N-acetyl-D-galactosamine  (cytosol)

287. [enzyme]-S-sulfanylcysteine:tRNA-uridine sulfurtransferase(ATP-hydrolysing), EC 2.8.1.4
   ATP + tRNA uridine + C15812 ⇌ PPi + AMP + C15811 + tRNA containing s2U  (cytosol)

288. S-Adenosyl-L-methionine:protein-L-glutamate O-methyltransferase, EC 2.1.1.80
   S-Adenosyl-L-methionine + Protein glutamate → S-Adenosyl-homocysteine + Protein glutamate methyl ester  (cytosol)

289. Protein-L-glutamate-O4-methyl-ester acylhydrolase, EC 3.1.1.61
   H2O + Protein glutamate methyl ester ⇌ H+ + Methanol + Protein glutamate  (cytosol)

290. flavodoxin reductase (NADPH), EC 1.18.1.2
   NADPH + H+ + flavodoxin (oxidized) ⇌ NADP + flavodoxin (reduced)  (cytosol)

291. ribonucleoside-triphosphate reductase (ATP) (flavodoxin)
   ATP + flavodoxin (reduced) ⇌ H2O + dATP + flavodoxin (oxidized)  (cytosol)

292. ribonucleoside-triphosphate reductase (CTP) (flavodoxin)
   CTP + flavodoxin (reduced) ⇌ H2O + dCTP + flavodoxin (oxidized)  (cytosol)